L-proline biosynthesis in Acidianus sulfidivorans JP7

Class: Amino-acid biosynthesis. Proteins placed by automatic annotation (unreviewed entries).

Sub-pathway: L-proline from L-glutamate 5-semialdehyde
Step 1 of 1: pyrroline-5-carboxylate reductase (EC 1.5.1.2). Genes: proC (DFR86_04970, A0A2U9IM33)
  L-proline + NADP(+) = (S)-1-pyrroline-5-carboxylate + NADPH + 2 H(+) [RHEA:14109]
  L-proline + NAD(+) = (S)-1-pyrroline-5-carboxylate + NADH + 2 H(+) [RHEA:14105]
